# Neuroactive ligand signaling - Solanum verrucosum
KEGG pathway sver04082
Organism: Solanum verrucosum (Eukaryotes > Plants > Eudicots > Nightshade family)
Derived from the reference map by orthology, which does not show that the pathway is active here.
Only part of this genome's gene assignments is listed here.
Class: Environmental Information Processing > Signaling molecules and interaction

Neuroactive ligand signaling is a process where receptors and ligands on the cell membrane initiate intracellular signaling pathways. It plays a crucial role in the development of various brain disorders.

Interactions and regulation (reference wiring, genes placed by orthology):
- 4-Aminobutanoate is linked to 125819414 [SLC32A] (relation type not given).
- Glycine is linked to 125819414 [SLC32A] (relation type not given).

Genes:
- 125816670: guanine nucleotide-binding protein G(I)/G(S)/G(T) subunit beta-1 [K04536]
- 125819414: amino acid transporter AVT1I-like [K15015]
